Organism: Ovis aries

Ligands in cell-cell communication lists:
1. CDH2: listed by ConnectomeDB2025; inferred from the human pair; PMID 10662782
2. [this receptor]: listed by ConnectomeDB2025; inferred from the human pair; PMID 1712604
3. ENSOARG00020007411: listed by ConnectomeDB2025; inferred from the human pair; PMID 16461340

Receptor: CDH4